Fe-Mo cofactor biosynthesis in Agarivorans albus MKT 106

Class: Cofactor biosynthesis. Proteins placed by automatic annotation (unreviewed entries).

Other members. Genes: AALB_1834 (R9PK56), AALB_1872 (R9PKC1), AALB_1871 (R9PT47)
